Organism: Beta vulgaris subsp. vulgaris
Source: MapMan bin assignment (MapMan store resource 534)

Genes assigned to this bin (1):
- bv7_167570_zcyz

MapMan bin: Protein biosynthesis > ribosome biogenesis > large ribosomal subunit (LSU) > LSU proteome > component uL13
Identifier: 17.1.2.1.12
Parent bin: Protein biosynthesis > ribosome biogenesis > large ribosomal subunit (LSU) > LSU proteome
